Signaling by MET

Organism: Caenorhabditis elegans
Source: Reactome R-CEL-6806834

Inferred computationally, by protein orthology, from the curated human pathway; names of forms and residue numbers follow that pathway's proteins.

Evidence (PubMed): 7731718, 16461907, 21102609, 11430831, 6590967, 11081636, 7854453, 12147692, 19881549, 15180923, 7513258, 15218027, 2423252, 20802513, 14685170, 7651534, 8302603, 15167892, 8384622, 15249655, 9407027, 24518591, 25992381, 17662939, 22270953, 16782899, 15070743, 10648629, 10871282, 1655790, 1827664, 18614017, 12006644, 10734310, 1846706, 10521801, 9070211, 19996456, 15301554, 9038378, 16113677, 17403932, 7708691, 8208547, 12948444, 9140397, 10753869, 7854452, 12726861

Parent pathway: Signaling by Receptor Tyrosine Kinases
Contains the pathways:
- MET promotes cell motility
- Negative regulation of MET activity
- MET activates RAS signaling

Participating genes (sub-pathways included) (15): F52C6.3, T22A3.6, cdap-2, ehs-1, hgrs-1, kin-32, let-60, sem-5, sli-1, sos-1, src-1, stam-1, ubq-1, ubq-2, unc-57